Organism: Oryza sativa ssp. indica
Source: MapMan bin assignment (PLAZA 5.0)

Protease (2):
OsR498G0100920600.01 OsR498G0306177300.01

Protease (1):
OsR498G0509992300.01

Protease (3):
OsR498G0101958800.01, OsR498G0612360300.01, OsR498G1222073100.01

Protease (1):
OsR498G1119616200.01

Peptidase (3):
OsR498G1018887500.01 OsR498G0204998600.01 OsR498G0204910200.01

MapMan bin: Protein homeostasis > ubiquitin-proteasome system > ubiquitin-fold protein deconjugation > SUMO deconjugation
Identifier: 19.2.3.2
Parent bin: Protein homeostasis > ubiquitin-proteasome system > ubiquitin-fold protein deconjugation
Child terms with annotated genes: Protein homeostasis > ubiquitin-proteasome system > ubiquitin-fold protein deconjugation > SUMO deconjugation > protease (ELS) (2); Protein homeostasis > ubiquitin-proteasome system > ubiquitin-fold protein deconjugation > SUMO deconjugation > protease (SPF) (1); Protein homeostasis > ubiquitin-proteasome system > ubiquitin-fold protein deconjugation > SUMO deconjugation > protease (OTS) (3); Protein homeostasis > ubiquitin-proteasome system > ubiquitin-fold protein deconjugation > SUMO deconjugation > protease (FUG) (1); Protein homeostasis > ubiquitin-proteasome system > ubiquitin-fold protein deconjugation > SUMO deconjugation > peptidase (DeSI) (3)
